Organism: Mucilaginibacter paludis DSM 18603. Proteins placed by automatic annotation (unreviewed entries).

Sub-pathway: L-threonine from L-aspartate
Step 1 of 5: aspartate kinase (EC 2.7.2.4). Genes: Mucpa_5196 (H1Y3B6), Mucpa_1928 (H1YD18)
  L-aspartate + ATP = 4-phospho-L-aspartate + ADP [RHEA:23776]
Step 1 of 5: aspartate kinase (EC 2.7.2.4); homoserine dehydrogenase (EC 1.1.1.3). Genes: Mucpa_2848 (H1YAB6)
  L-aspartate + ATP = 4-phospho-L-aspartate + ADP [RHEA:23776]
  L-homoserine + NAD(+) = L-aspartate 4-semialdehyde + NADH + H(+) [RHEA:15757]
  L-homoserine + NADP(+) = L-aspartate 4-semialdehyde + NADPH + H(+) [RHEA:15761]
Step 2 of 5: aspartate-semialdehyde dehydrogenase (EC 1.2.1.11). Genes: asd (Mucpa_5909, H1Y9G9)
  L-aspartate 4-semialdehyde + phosphate + NADP(+) = 4-phospho-L-aspartate + NADPH + H(+) [RHEA:24284]
Step 3 of 5: homoserine dehydrogenase (EC 1.1.1.3). Genes: Mucpa_5527 (H1YC35)
  L-homoserine + NADP(+) = L-aspartate 4-semialdehyde + NADPH + H(+) [RHEA:15761]
Step 4 of 5: homoserine kinase (EC 2.7.1.39). Genes: thrB (Mucpa_2849, H1YAB7)
  L-homoserine + ATP = O-phospho-L-homoserine + ADP + H(+) [RHEA:13985]
Step 5 of 5: threonine synthase (EC 4.2.3.1). Genes: Mucpa_2850 (H1YAB8)
  O-phospho-L-homoserine + H2O = L-threonine + phosphate [RHEA:10840]

Pathway: L-threonine biosynthesis (amino-acid biosynthesis) in Mucilaginibacter paludis DSM 18603.
